Tetrahydrofolylpolyglutamate biosynthesis in [Emmonsia] crescens

Class: Cofactor biosynthesis. Proteins placed by automatic annotation (unreviewed entries).

Member: tetrahydrofolate synthase (EC 6.3.2.17). Genes: GX50_08446 (A0A2B7Z7M2), GX50_04136 (A0A2B7ZJ81)
  (6S)-5,6,7,8-tetrahydrofolyl-(gamma-L-Glu)(n) + L-glutamate + ATP = (6S)-5,6,7,8-tetrahydrofolyl-(gamma-L-Glu)(n+1) + ADP + phosphate + H(+) [RHEA:10580]
Member: dihydrofolate synthase (EC 6.3.2.12). Genes: GX50_07994 (A0A2B7Z6P6)
  7,8-dihydropteroate + L-glutamate + ATP = 7,8-dihydrofolate + ADP + phosphate + H(+) [RHEA:23584]
